Penicillin and cephalosporin biosynthesis - Vagococcus lutrae
KEGG pathway vlu00311
Organism: Vagococcus lutrae (Prokaryotes > Bacteria > Bacilli > Vagococcus)
Projected from a reference pathway through KEGG orthologs, so not all of it need apply to this organism.
Only part of this genome's gene assignments is listed here.
Class: Metabolism > Biosynthesis of other secondary metabolites

Reactions
Penicillin => 6-Aminopenicillanate. Penicillin + H2O <=> Carboxylate + 6-Aminopenicillanate (R02170, EC 3.5.1.11). Catalysed by penicillin V amidase: M2919_07085.
